Organism: Rattus norvegicus (translated from human by orthology)

Regulation collected from pathway and interaction resources:
1. Mapk1 acts on [this gene product] [HPRD, Lit-BM-17, PhosphoPoint, PhosphoSite, iPTMnet; PMID 15713638, 19666109]
2. A6K6Z2 activates [this gene product] [SPIKE; PMID 17452451]
3. Mapk3 (Mitogen-activated protein kinase 3) acts on [this gene product] [HPRD, PhosphoPoint, PhosphoSite, iPTMnet; PMID 7836374]
4. Tp53 (Cellular tumor antigen p53) activates [this gene product] [SPIKE, Wang; PMID 12944906]
5. Signalling regulators without a cited paper, each activates [this gene product]: Atf2 [Wang]
6. A0A0G2JSI8 regulates transcription of [this gene product] [HTRIdb; PMID 20610535]
7. Foxp3 regulates transcription of [this gene product] [HTRIdb; PMID 20554955]
8. Tp53 (Cellular tumor antigen p53) induces transcription of [this gene product] [DoRothEA-A, DoRothEA-reviews, ExTRI, GEREDB, HTRI, HTRIdb, DoRothEA confidence A; PMID 12944906]
9. Transcription factors without a cited paper, each regulates transcription of [this gene product]: A6K6Z2 [TFe, DoRothEA confidence A]

Target: Dusp5
Identifier: F1LPJ5